purine nucleobases degradation II (anaerobic) in Chlorella ohadii
Subsystem of Chlorella Ohadii GEM (fayazsoleymani/c_ohadii_GEM), a genome-scale metabolic model of Chlorella ohadii. It holds 10 reactions and 8 genes.
The model file names no subsystems; reactions are grouped by the subsystem or pathway that their identifiers have in BiGG, VMH, KEGG or MetaCyc, so a group may be only a fragment of its pathway.

reaction | equation | compartment | EC | gene rule | PMID
PYRUFLAVREDUCT-RXN: pyruvate:ferredoxin oxidoreductase;pyruvate synthase;pyruvate-ferredoxin oxidoreductase;pyruvate ferredoxin oxidoreductase | CoA + pyruvate + 2 Oxidized-ferredoxins => acetyl-CoA + CO2 + H+ + 2 Reduced-ferredoxins | cytoplasm | 1.2.7.1 | KAI7839640.1 | -
FORMYLTHFDEFORMYL-RXN: 10-formyltetrahydrofolate hydrolase;formyltetrahydrofolate deformylase | FORMYL-THF-GLU-N + H2O => H+ + THF-GLU-N + formate | mitochondrion | 3.5.1.10 | KAI7842471.1 | -
dRXN_GLYOHMETRANS-RXN_MITOCHONDRION: serine hydroxymethyltransferase;5,10-methylenetetrahydrofolate:glycine hydroxymethyltransferase | THF-GLU-N + L-serine => glycine + H2O + METHYLENE-THF-GLU-N | mitochondrion | - | KAI7844416.1 or (KAI7836287.1 and KAI7846072.1) | - Closed in the default model.
GLYOHMETRANS-RXN_r: serine hydroxymethyltransferase;5,10-methylenetetrahydrofolate:glycine hydroxymethyltransferase | glycine + H2O + METHYLENE-THF-GLU-N => THF-GLU-N + L-serine | mitochondrion | 2.1.2.1 | KAI7844416.1 or (KAI7836287.1 and KAI7846072.1) | -
RXN-15124 | 2-aminoprop-2-enoate => 2-iminopropanoate | cytoplasm | - | - | -
dRXN_METHENYLTHFCYCLOHYDRO-RXN_CYTOPLASM_r: methenyltetrahydrofolate cyclohydrolase;methenyl tetrahydrofolate cyclohydrolase;5,10-methenyl-tetrahydropteroyl-[gamma-Glu] 5-hydrolase (decyclizing);5,10-methenyltetrahydrofolate 5-hydrolase (decyclizing) | H+ + FORMYL-THF-GLU-N => 5-10-METHENYL-THF-GLU-N + H2O | cytoplasm | - | KAI7838192.1 and KAI7845704.1 | -
dRXN_METHYLENETHFDEHYDROG-NADP-RXN_CYTOPLASM_r: NADP-dependent methylenetetrahydrofolate dehydrogenase;NADP+-dependent methylenetetrahydrofolate dehydrogenase;NADP-dependent methylene tetrahydrofolate dehydrogenase;5,10-methylenetetrahydrofolate:NADP+ oxidoreductase | 5-10-METHENYL-THF-GLU-N + NADPH => METHYLENE-THF-GLU-N + NADP+ | cytoplasm | - | KAI7838192.1 and KAI7845704.1 | -
dRXN_METHENYLTHFCYCLOHYDRO-RXN_MITOCHONDRION_r: methenyltetrahydrofolate cyclohydrolase;methenyl tetrahydrofolate cyclohydrolase;5,10-methenyl-tetrahydropteroyl-[gamma-Glu] 5-hydrolase (decyclizing);5,10-methenyltetrahydrofolate 5-hydrolase (decyclizing)_mitochondrion | FORMYL-THF-GLU-N + H+ => H2O + 5-10-METHENYL-THF-GLU-N | mitochondrion | - | KAI7845206.1 | -
dRXN_METHYLENETHFDEHYDROG-NADP-RXN_MITOCHONDRION_r: NADP-dependent methylenetetrahydrofolate dehydrogenase;NADP+-dependent methylenetetrahydrofolate dehydrogenase;NADP-dependent methylene tetrahydrofolate dehydrogenase;5,10-methylenetetrahydrofolate:NADP+ oxidoreductase_mitochondrion | NADPH + 5-10-METHENYL-THF-GLU-N => NADP+ + METHYLENE-THF-GLU-N | mitochondrion | - | KAI7845206.1 | -
dRXN_GLYOHMETRANS-RXN_CYTOPLASM: serine hydroxymethyltransferase;5,10-methylenetetrahydrofolate:glycine hydroxymethyltransferase_cytoplasm | L-serine + THF-GLU-N => glycine + METHYLENE-THF-GLU-N + H2O | cytoplasm | - | KAI7844416.1 or KAI7836287.1 | - Closed in the default model.

Genes: KAI7839640.1, KAI7842471.1, KAI7838192.1, KAI7845704.1, KAI7844416.1, KAI7836287.1, KAI7846072.1, KAI7845206.1